Glutathione metabolism - Salvia miltiorrhiza (redroot sage)
KEGG pathway smil00480
Organism: Salvia miltiorrhiza (redroot sage) (Eukaryotes > Plants > Eudicots > Mint family)
The steps and any description are KEGG's general ones. This genome's genes are matched to them by orthology.
Only part of this genome's gene assignments is listed here.
Class: Metabolism > Metabolism of other amino acids

## Glutathione biosynthesis, glutamate => glutathione (module M00118, complete in this genome)
Step 1: L-Glutamate => gamma-L-Glutamyl-L-cysteine. ATP + L-Glutamate + L-Cysteine <=> ADP + Orthophosphate + gamma-L-Glutamyl-L-cysteine (R00894, EC 6.3.2.2). Catalysed by glutamate---cysteine ligase: 130985041, 131009216, 131015818.
Step 2: gamma-L-Glutamyl-L-cysteine => Glutathione. ATP + gamma-L-Glutamyl-L-cysteine + Glycine <=> ADP + Orthophosphate + Glutathione (R00497, EC 6.3.2.3). Catalysed by glutathione synthase: 131006109.

## Further reactions
* gamma-L-Glutamyl-L-cysteine => L-Cysteine + 5-Oxoproline. gamma-L-Glutamyl-L-cysteine <=> 5-Oxoproline + L-Cysteine (R02743, EC 4.3.2.9). Catalysed by gamma-glutamylcyclotransferase, plant: 130987210.
* 5-Oxoproline => L-Glutamate. ATP + 5-Oxoproline + 2 H2O <=> ADP + Orthophosphate + L-Glutamate (R00251, EC 3.5.2.9). Catalysed by 5-oxoprolinase (ATP-hydrolysing): 130987704.
* Glutathione => Glutathione disulfide. Hydrogen peroxide + 2 Glutathione <=> Glutathione disulfide + 2 H2O (R00274, EC 1.11.1.9). Catalysed by glutathione peroxidase: 130994703, 130999055, 131015718, 131016194, 131017977, 131024864.
* Glutathione => Cys-Gly + L-Glutamate. Glutathione + H2O <=> Cys-Gly + L-Glutamate (R00494, EC 3.4.19.13). Catalysed by gamma-glutamyltranspeptidase / glutathione hydrolase / leukotriene-C4 hydrolase: 130986013, 130988527, 130993826, 130993886.
* Cys-Gly => Glycine + L-Cysteine. Cys-Gly + H2O <=> L-Cysteine + Glycine (R00899, EC 3.4.11.2). Catalysed by aminopeptidase N: 130994798.
* Glutathione <=> Glutathione disulfide. Dehydroascorbate + 2 Glutathione <=> Glutathione disulfide + Ascorbate (R01108, EC 1.8.5.1). Catalysed by glutathione dehydrogenase/transferase: 131005988, 131009525, 131021890.
* Glutathione + L-Amino acid => (5-L-Glutamyl)-L-amino acid + Cys-Gly. Glutathione + L-Amino acid <=> Cys-Gly + (5-L-Glutamyl)-L-amino acid (R01262, EC 2.3.2.2). Catalysed by gamma-glutamyltranspeptidase / glutathione hydrolase / leukotriene-C4 hydrolase: 130986013, 130988527, 130993826, 130993886.
* (5-L-Glutamyl)-L-amino acid <=> 5-Oxoproline + L-Amino acid (R03749, EC 4.3.2.9). Catalysed by gamma-glutamylcyclotransferase, plant: 130987210.
* RX + Glutathione => R-S-Glutathione. RX + Glutathione <=> Halide + R-S-Glutathione (R03522, EC 2.5.1.18). Catalysed by glutathione S-transferase: 130987434, 130989746, 130989747, 130990311, 130994712, 130995698, 130995699, 130995700, 130995701, 130995702, 130995703, 130995704, 130997664, 130997665, 130999796, 130999797, 131000463, 131000465, 131000466, 131000467, 131008365, 131010914, 131011917, 131011982, 131012097, 131012098, 131012099, 131012102, 131012164, 131012165, 131012166, 131013015, 131014045, 131014084, 131016462, 131016620, 131016621, 131016622, 131016623, 131021983, 131021990, 131022868, 131023733, 131026452; glutathione dehydrogenase/transferase: 131005988, 131009525, 131021890.
* R-S-Glutathione => R-S-Cysteinylglycine + L-Glutamate. R-S-Glutathione + H2O <=> R-S-Cysteinylglycine + L-Glutamate (R03916, EC 2.3.2.2). Catalysed by gamma-glutamyltranspeptidase / glutathione hydrolase / leukotriene-C4 hydrolase: 130986013, 130988527, 130993826, 130993886.
* R-S-Cysteinylglycine => S-Substituted L-cysteine + Glycine. R-S-Cysteinylglycine + H2O <=> S-Substituted L-cysteine + Glycine (R04951, EC 3.4.11.2). Catalysed by aminopeptidase N: 130994798.
* Glutathione => Glutathione disulfide. 2 Glutathione + ROOH <=> Glutathione disulfide + H2O + ROH (R12578, EC 1.11.1.27). Catalysed by peroxiredoxin 6: 131024707.
* Tryparedoxin => Tryparedoxin disulfide. 2'-Deoxyribonucleoside diphosphate + Tryparedoxin disulfide + H2O <=> Ribonucleoside diphosphate + Tryparedoxin (R08363, EC 1.17.4.1). Catalysed by ribonucleoside-diphosphate reductase subunit M1: 130993720; ribonucleoside-diphosphate reductase subunit M2: 131020935.
* Trypanothione => Trypanothione disulfide. 2'-Deoxyribonucleoside diphosphate + Trypanothione disulfide + H2O <=> Ribonucleoside diphosphate + Trypanothione (R08364, EC 1.17.4.1). Catalysed by ribonucleoside-diphosphate reductase subunit M1: 130993720; ribonucleoside-diphosphate reductase subunit M2: 131020935.
* NADP+ => NADPH. Isocitrate + NADP+ <=> 2-Oxoglutarate + CO2 + NADPH + H+ (R00267, EC 1.1.1.42). Catalysed by isocitrate dehydrogenase: 130989401, 131011338, 131011351, 131021975.
* NADP+ => NADPH. 6-Phospho-D-gluconate + NADP+ <=> D-Ribulose 5-phosphate + CO2 + NADPH + H+ (R01528, EC 1.1.1.44). Catalysed by 6-phosphogluconate dehydrogenase: 130989779.
* NADP+ => NADPH. beta-D-Glucose 6-phosphate + NADP+ <=> D-Glucono-1,5-lactone 6-phosphate + NADPH + H+ (R02736, EC 1.1.1.363, 1.1.1.49). Catalysed by glucose-6-phosphate 1-dehydrogenase: 130987459.
* Ascorbate => Dehydroascorbate. Ascorbate + Hydrogen peroxide <=> Dehydroascorbate + 2 H2O (R00644, EC 1.11.1.11). Catalysed by L-ascorbate peroxidase: 131011869, 131015543, 131023823.
* Putrescine => Spermidine. S-Adenosylmethioninamine + Putrescine <=> 5'-Methylthioadenosine + Spermidine (R01920, EC 2.5.1.16). Catalysed by spermidine synthase: 130993656, 131014631.
* Cadaverine => Aminopropylcadaverine. S-Adenosylmethioninamine + Cadaverine <=> 5'-Methylthioadenosine + Aminopropylcadaverine (R08359, EC 2.5.1.16). Catalysed by spermidine synthase: 130993656, 131014631.

## Modules complete in this genome
* Glutathione biosynthesis, glutamate => glutathione (M00118)
